EMBL GEMs Mycobacterium asiaticum DSM 44297: Glycolysis / Gluconeogenesis
Organism: Mycobacterium asiaticum DSM 44297
20 reactions and 28 genes.
The model file names no subsystems; reactions are grouped by the subsystem or pathway that their identifiers have in BiGG, VMH, KEGG or MetaCyc, so a group may be only a fragment of its pathway.

1. Alcohol dehydrogenase (ethanol, NADP) (ALCD2y), EC 1.1.1.1, 1.1.1.184, 1.1.1.2
   Ethanol + NADP+ <-> Acetaldehyde + H+ + NADPH  (cytosol)
   Genes: BST16_RS21155 or BST16_RS26150

2. Fructose-bisphosphate aldolase (FBA), EC 4.1.2.13
   D-Fructose 1,6-bisphosphate <-> Dihydroxyacetone phosphate + Glyceraldehyde 3-phosphate  (cytosol)
   Genes: fbaA

3. Triose-phosphate isomerase (TPI), EC 5.3.1.1
   Dihydroxyacetone phosphate <-> Glyceraldehyde 3-phosphate  (cytosol)
   Genes: tpiA

4. Glyceraldehyde-3-phosphate dehydrogenase (GAPD), EC 1.2.1.59
   Glyceraldehyde 3-phosphate + NAD+ + Phosphate <-> 3-Phospho-D-glyceroyl phosphate + H+ + NADH  (cytosol)
   Genes: gap

5. Phosphoglycerate kinase (PGK), EC 2.7.2.3
   3-Phospho-D-glycerate + ATP <-> 3-Phospho-D-glyceroyl phosphate + ADP  (cytosol)
   Genes: BST16_RS02565

6. Fructose-bisphosphatase (FBP), EC 3.1.3.11
   D-Fructose 1,6-bisphosphate + H2O -> D-Fructose 6-phosphate + Phosphate  (cytosol)
   Genes: hisN or WP_036366208.1

7. Glucose-6-phosphate isomerase (PGI), EC 5.3.1.9
   D-Glucose 6-phosphate <-> D-Fructose 6-phosphate  (cytosol)
   Genes: pgi

8. Glycine-cleavage complex (GCCc), EC 1.8.1.4
   NAD+ + Dihydrolipolprotein -> H+ + NADH + Lipoylprotein  (cytosol)
   Genes: BST16_RS24585 or (WP_036353110.1 and BST16_RS12290)

9. L-lactate dehydrogenase (LDH_L), EC 1.1.1.27
   L-Lactate + NAD+ <-> H+ + NADH + Pyruvate  (cytosol)
   Genes: mftD

10. Pyruvate dehydrogenase (PDH), EC 2.3.1.12
   CoA + NAD+ + Pyruvate -> Acetyl-CoA + CO2 + NADH  (cytosol)
   Genes: lpdA and WP_036359280.1 and sucB

11. Phosphoenolpyruvate synthase (PPS), EC 2.7.9.2
   ATP + H2O + Pyruvate -> AMP + 2 H+ + Phosphoenolpyruvate + Phosphate  (cytosol)
   Genes: BST16_RS20350

12. Pyruvate kinase (PYK), EC 2.7.1.40
   ADP + H+ + Phosphoenolpyruvate -> ATP + Pyruvate  (cytosol)
   Genes: pyk

13. PEPCK re (PEPCK_re), EC 4.1.1.32
   GTP + Oxaloacetate -> CO2 + GDP + Phosphoenolpyruvate  (cytosol)
   Genes: BST16_RS07080

14. Phosphoglycerate mutase (PGM), EC 5.4.2.12
   D-Glycerate 2-phosphate <-> 3-Phospho-D-glycerate  (cytosol)
   Genes: BST16_RS22280 or BST16_RS06205 or BST16_RS25845 or BST16_RS22580

15. 1,4-alpha-glucan branching enzyme (glycogen -> bglycogen) (GLBRAN2), EC 2.4.1.18
   Glycogen -> Branching glycogen  (cytosol)
   Genes: glgB

16. Glycogen phosphorylase (GLCP2), EC 2.4.1.1
   Branching glycogen + Phosphate -> D-Glucose 1-phosphate  (cytosol)
   Genes: BST16_RS26485

17. Glucose-1-phosphate adenylyltransferase (GLGC), EC 2.7.7.27
   ATP + D-Glucose 1-phosphate + H+ -> ADPglucose + Diphosphate  (cytosol)
   Genes: glgC

18. Glycogen synthase (ADPGlc) (GLCS1), EC 2.4.1.21
   ADPglucose -> ADP + Glycogen + H+  (cytosol)

19. Glycogen phosphorylase (GLCP)
   Glycogen + Phosphate -> D-Glucose 1-phosphate  (cytosol)
   Genes: BST16_RS26485 or glgB or glgP

20. Glycogen debranching enzyme (bglycogen -> glycogen) (GLDBRAN2), EC 2.4.1.18
   Branching glycogen -> Glycogen  (cytosol)
   Genes: WP_080696908.1

Genes: BST16_RS21155, BST16_RS26150, fbaA, hisN, WP_036366208.1, gap, BST16_RS24585, WP_036353110.1, BST16_RS12290, glgB, BST16_RS26485, glgP, WP_080696908.1, glgC, mftD, lpdA, WP_036359280.1, sucB, BST16_RS07080, pgi, BST16_RS02565, BST16_RS22280, BST16_RS06205, BST16_RS25845, BST16_RS22580, BST16_RS20350, pyk, tpiA